A KEGG organism pathway
Organism: Oryctolagus cuniculus (rabbit) (Eukaryotes > Animals > Mammals > Lagomorpha)
Derived from the reference map by orthology, which does not show that the pathway is active here.

Reaction sequence 1:
Step 1: D-Fructose 6-phosphate => D-Glucosamine 6-phosphate. L-Glutamine + D-Fructose 6-phosphate <=> L-Glutamate + D-Glucosamine 6-phosphate (R00768, EC 2.6.1.16). Catalysed by glutamine---fructose-6-phosphate transaminase (isomerizing): GFPT1 (100339803), GFPT2 (100347096).
Step 2: D-Glucosamine 6-phosphate => N-Acetyl-D-glucosamine 6-phosphate. Acetyl-CoA + D-Glucosamine 6-phosphate <=> CoA + N-Acetyl-D-glucosamine 6-phosphate (R02058, EC 2.3.1.4). Catalysed by glucosamine-phosphate N-acetyltransferase: 100344139, GNPNAT1 (100354211).
Step 3: N-Acetyl-D-glucosamine 6-phosphate <=> N-Acetyl-alpha-D-glucosamine 1-phosphate (R08193, EC 5.4.2.3). Catalysed by phosphoacetylglucosamine mutase: PGM3 (100340585).
Step 4: N-Acetyl-alpha-D-glucosamine 1-phosphate => UDP-N-acetyl-alpha-D-glucosamine. UTP + N-Acetyl-alpha-D-glucosamine 1-phosphate <=> Diphosphate + UDP-N-acetyl-alpha-D-glucosamine (R00416, EC 2.7.7.23). Catalysed by UDP-N-acetylglucosamine/UDP-N-acetylgalactosamine diphosphorylase: UAP1 (100339004).

Reaction sequence 2:
Step 1: alpha-D-Glucose => alpha-D-Glucose 6-phosphate. ATP + alpha-D-Glucose <=> ADP + alpha-D-Glucose 6-phosphate (R01786, EC 2.7.1.1, 2.7.1.2). Catalysed by hexokinase: HK2 (100338214), HK1 (100340945), HK3 (100340994), HKDC1 (100345105), 103351328, 127488764; glucokinase: GCK (100341946).
Step 2: alpha-D-Glucose 6-phosphate <=> D-Glucose 1-phosphate. D-Glucose 1-phosphate <=> alpha-D-Glucose 6-phosphate (R00959, EC 5.4.2.2). Catalysed by phosphoglucomutase: PGM1 (100009155); phosphoglucomutase / phosphopentomutase: PGM2 (100351563).
Step 3: D-Glucose 1-phosphate <=> UDP-glucose. UTP + D-Glucose 1-phosphate <=> Diphosphate + UDP-glucose (R00289, EC 2.7.7.9). Catalysed by UTP--glucose-1-phosphate uridylyltransferase: 100342649, UGP2 (100350632).

Reaction sequence 3:
Step 1: D-Mannose => D-Mannose 6-phosphate. ATP + D-Mannose <=> ADP + D-Mannose 6-phosphate (R01326, EC 2.7.1.1). Catalysed by hexokinase: HK2, HK1, HK3, HKDC1, 103351328, 127488764.
Step 2: D-Mannose 6-phosphate <=> D-Mannose 1-phosphate (R01818, EC 5.4.2.8). Catalysed by phosphomannomutase: PMM2 (100347397), PMM1 (100352206).
Step 3: D-Mannose 1-phosphate <=> GDP-mannose. GTP + D-Mannose 1-phosphate <=> Diphosphate + GDP-mannose (R00885, EC 2.7.7.13). Catalysed by mannose-1-phosphate guanylyltransferase: GMPPA (100351494), GMPPB (100357646).

Reaction sequence 4:
Step 1: alpha-D-Galactose => alpha-D-Galactose 1-phosphate. ATP + alpha-D-Galactose <=> ADP + alpha-D-Galactose 1-phosphate (R01092, EC 2.7.1.6). Catalysed by galactokinase: GALK1 (100341480), 127490223.
Step 2: alpha-D-Galactose 1-phosphate <=> UDP-alpha-D-galactose. UDP-glucose + alpha-D-Galactose 1-phosphate <=> D-Glucose 1-phosphate + UDP-alpha-D-galactose (R00955, EC 2.7.7.12). Catalysed by UDPglucose--hexose-1-phosphate uridylyltransferase: GALT (100349117), 100350112.

Reaction sequence 5:
Step 1: L-Fucose => L-Fucose 1-phosphate. ATP + L-Fucose <=> ADP + L-Fucose 1-phosphate (R03161, EC 2.7.1.52). Catalysed by fucokinase: FCSK (100348059).
Step 2: L-Fucose 1-phosphate <=> GDP-L-fucose. GTP + L-Fucose 1-phosphate <=> Diphosphate + GDP-L-fucose (R01951, EC 2.7.7.30). Catalysed by fucose-1-phosphate guanylyltransferase: FPGT (100533991).

Reaction sequence 6 (genes listed for only part of it):
Step 1: UDP-glucose => UDP-glucuronate. UDP-glucose + H2O + 2 NAD+ <=> UDP-glucuronate + 2 NADH + 2 H+ (R00286, EC 1.1.1.22). Catalysed by UDPglucose 6-dehydrogenase: UGDH (100355018).
Step 2: UDP-glucuronate => UDP-D-xylose. UDP-glucuronate <=> UDP-D-xylose + CO2 (R01384, EC 4.1.1.35). Catalysed by UDP-glucuronate decarboxylase: UXS1 (100339966).
Step 3: UDP-D-xylose <=> UDP-L-arabinose. Reaction R01473. No gene is listed for this step.

Further reactions:
* N-Acetyl-alpha-D-galactosamine 1-phosphate <=> UDP-N-acetyl-D-galactosamine. UTP + N-Acetyl-alpha-D-galactosamine 1-phosphate <=> Diphosphate + UDP-N-acetyl-D-galactosamine (R10183, EC 2.7.7.83). Catalysed by UDP-N-acetylglucosamine/UDP-N-acetylgalactosamine diphosphorylase: UAP1.
* N-Acetyl-D-glucosamine => N-Acetyl-D-glucosamine 6-phosphate. ATP + N-Acetyl-D-glucosamine <=> ADP + N-Acetyl-D-glucosamine 6-phosphate (R01201, EC 2.7.1.59). Catalysed by N-acetylglucosamine kinase: NAGK (100347215).
* D-Fructose 6-phosphate <=> D-Mannose 6-phosphate. D-Mannose 6-phosphate <=> D-Fructose 6-phosphate (R00772, EC 5.3.1.8). Catalysed by mannose-6-phosphate isomerase: MPI (100346668).
* UDP-glucose <=> UDP-alpha-D-galactose (R00291, EC 5.1.3.2). Catalysed by UDP-glucose 4-epimerase: GALE (100345092).
* D-Glucosamine 6-phosphate => D-Fructose 6-phosphate. D-Glucosamine 6-phosphate + H2O <=> D-Fructose 6-phosphate + Ammonia (R00765, EC 3.5.99.6). Catalysed by glucosamine-6-phosphate deaminase: GNPDA2 (100338884), GNPDA1 (100355853).
* Chitin => N-Acetyl-D-glucosamine. Chitin + H2O <=> N-Acetyl-D-glucosamine + Chitin (R01206, EC 3.2.1.14). Catalysed by chitinase: CHIT1 (100338170).
* N-Acetyl-D-glucosamine <=> N-Acetyl-D-mannosamine (R01207, EC 5.1.3.8). Catalysed by N-acylglucosamine 2-epimerase: RENBP (103345585).
* N-Acetyl-D-mannosamine => N-Acetyl-D-mannosamine 6-phosphate. ATP + N-Acetyl-D-mannosamine <=> ADP + N-Acetyl-D-mannosamine 6-phosphate (R02705, EC 2.7.1.60). Catalysed by bifunctional UDP-N-acetylglucosamine 2-epimerase / N-acetylmannosamine kinase: GNE (100340455).
* N-Acetyl-D-glucosamine 6-phosphate => D-Glucosamine 6-phosphate. N-Acetyl-D-glucosamine 6-phosphate + H2O <=> D-Glucosamine 6-phosphate + Acetate (R02059, EC 3.5.1.25). Catalysed by N-acetylglucosamine-6-phosphate deacetylase: AMDHD2 (100345391).
* D-Glucosamine => D-Glucosamine 6-phosphate. ATP + D-Glucosamine <=> ADP + D-Glucosamine 6-phosphate (R01961, EC 2.7.1.1). Catalysed by hexokinase: HK2, HK1, HK3, HKDC1, 103351328, 127488764.
* Chitin => Chitobiose. Chitin + H2O <=> Chitobiose + Chitin (R02334, EC 3.2.1.14). Catalysed by chitinase: CHIT1.
* Chitobiose => N-Acetyl-D-glucosamine. Chitobiose + H2O <=> 2 N-Acetyl-D-glucosamine (R00022, EC 3.2.1.52). Catalysed by hexosaminidase: HEXA (100008950), HEXB (100009508).
* alpha-D-Glucose 6-phosphate <=> beta-D-Fructose 6-phosphate (R02740, EC 5.3.1.9). Catalysed by glucose-6-phosphate isomerase: GPI (100008744).
* alpha-D-Glucose 6-phosphate <=> D-Fructose 6-phosphate (R13199, EC 5.3.1.9). Catalysed by glucose-6-phosphate isomerase: GPI.
* D-Fructose => D-Fructose 6-phosphate. ATP + D-Fructose <=> ADP + D-Fructose 6-phosphate (R00760, EC 2.7.1.1). Catalysed by hexokinase: HK2, HK1, HK3, HKDC1, 103351328, 127488764.
* N-Acetyl-D-galactosamine => N-Acetyl-alpha-D-galactosamine 1-phosphate. N-Acetyl-D-galactosamine + ATP <=> N-Acetyl-alpha-D-galactosamine 1-phosphate + ADP (R08967, EC 2.7.1.157). Catalysed by N-acetylgalactosamine kinase: GALK2 (100349778).

Compounds on the reference map, across all species:
UDP-glucose; D-Glucose; UDP-N-acetyl-alpha-D-glucosamine; UDP-alpha-D-galactose; D-Fructose 6-phosphate; D-Fructose; GDP-mannose; D-Glucose 1-phosphate; N-Acetyl-D-glucosamine; D-Mannose; UDP-glucuronate; D-Xylose; UDP-D-xylose; D-Glucuronate; UDP-N-acetyl-D-galactosamine; D-Arabinose; L-Arabinose; alpha-D-Glucose; D-Mannose 6-phosphate; GDP-L-fucose; D-Glucosamine; D-Galacturonate; D-Glucosamine 6-phosphate; N-Acetyl-D-glucosamine 6-phosphate; GDP-glucose; alpha-D-Galactose 1-phosphate; Chitin; ADP-glucose; CDP-glucose; UDP-D-galacturonate; D-Mannose 1-phosphate; N-Acetyl-D-mannosamine; alpha-D-Glucose 6-phosphate; Pectin; Chitosan; dTDP-glucose; UDP-L-arabinose; GDP-D-mannuronate; alpha-D-Galactose; L-Fucose; UDP-N-acetylmuramate; N-Acetyl-D-galactosamine; UDP-N-acetyl-D-mannosamine; UDP-apiose; Chitobiose; D-Galactosamine; GDP-L-galactose; 1,4-beta-D-Xylan; Arabinan; N-Acetylmuramate; L-Fucose 1-phosphate; UDP-alpha-D-galactofuranose; alpha-D-Xylose 1-phosphate; beta-L-Arabinose 1-phosphate; 1-Phospho-alpha-D-galacturonate; N-Acetyl-D-mannosamine 6-phosphate; N-Acetyl-alpha-D-glucosamine 1-phosphate; UDP-N-acetyl-3-(1-carboxyvinyl)-D-glucosamine; D-Glucuronate 1-phosphate; D-Glucosaminide; alpha-D-Glucosamine 1-phosphate; N-Acetyl-D-galactosamine 6-phosphate; D-Galactosamine 6-phosphate; UDP-6-sulfoquinovose; GDP-L-gulose; alpha-D-Arabinopyranose 1-phosphate; N-Acetylmuramic acid 6-phosphate; GDP-D-arabinopyranose; N-Acetyl-alpha-D-galactosamine 1-phosphate; UDP-L-arabinofuranose; 1,6-Anhydro-N-acetyl-beta-muramate; N-Acetylmuramic acid alpha-1-phosphate; alpha-D-Galactosamine 1-phosphate

Name of this pathway: Amino sugar and nucleotide sugar metabolism - Oryctolagus cuniculus (rabbit)
KEGG pathway ocu00520
Class: Metabolism > Glycan biosynthesis and metabolism

Modules complete in this genome:
* UDP-Glc biosynthesis, Glc => UDP-Glc (M00549)
* UDP-Gal biosynthesis, Gal => UDP-Gal (M00554)
* UDP-GlcNAc biosynthesis, eukaryotes, Fru-6P => UDP-GlcNAc (M00892)
* UDP-GlcNAc biosynthesis, GlcNAc => UDP-GlcNAc (M01003)
* GDP-Man biosynthesis, Man => GDP-Man (M01015)
* GDP-L-Fuc biosynthesis, L-Fuc => GDP-L-Fuc (M01001)
* GDP-Man biosynthesis, Fru-6P => GDP-Man (M01000)

Related pathways:
* Glycolysis / Gluconeogenesis; Pentose and glucuronate interconversions; Fructose and mannose metabolism; Galactose metabolism; Ascorbate and aldarate metabolism; Starch and sucrose metabolism; N-Glycan biosynthesis; Neomycin, kanamycin and gentamicin biosynthesis; Biosynthesis of various nucleotide sugars

References:
* Wyk P and Reeves P. Identification and sequence of the gene for abequose synthase, which confers antigenic specificity on group B salmonellae: homology with galactose epimerase. J Bacteriol 171:5687-93 (1989) PMID:2793832
* Thorson JS et al. Studies of the biosynthesis of 3,6-dideoxyhexoses: molecular cloning and characterization of the asc (ascarylose) region from Yersinia pseudotuberculosis serogroup VA. J Bacteriol 176:5483-93 (1994) PMID:8071227
* Kessler AC et al. Molecular analysis of the 3,6-dideoxyhexose pathway genes of Yersinia pseudotuberculosis serogroup IIA. J Bacteriol 175:1412-22 (1993) PMID:8444803
* Danese PN et al. Accumulation of the enterobacterial common antigen lipid II biosynthetic intermediate stimulates degP transcription in Escherichia coli. J Bacteriol 180:5875-84 (1998) PMID:9811644
* Skurnik M et al. Characterization of the O-antigen gene clusters of Yersinia pseudotuberculosis and the cryptic O-antigen gene cluster of Yersinia pestis shows that the plague bacillus is most closely related to and has evolved from Y. pseudotuberculosis serotype O:1b. Mol Microbiol 37:316-30 (2000) doi:10.1046/j.1365-2958.2000.01993.x
* Stover CK et al. Complete genome sequence of Pseudomonas aeruginosa PAO1, an opportunistic pathogen. Nature 406:959-64 (2000) doi:10.1038/35023079
* Ringenberg M et al. Redirection of sialic acid metabolism in genetically engineered Escherichia coli. Glycobiology 11:533-9 (2001) doi:10.1093/glycob/11.7.533
* McCoy AJ et al. In vitro and in vivo functional activity of Chlamydia MurA, a UDP-N-acetylglucosamine enolpyruvyl transferase involved in peptidoglycan synthesis and fosfomycin resistance. J Bacteriol 185:1218-28 (2003) doi:10.1128/JB.185.4.1218-1228.2003
* JACOBSON B and DAVIDSON EA. Biosynthesis of uronic acids by skin enzymes. I. Uridine diphosphate-D-glucuronic acid-5-epimerase. J Biol Chem 237:638-42 (1962)
* Seifert GJ. Nucleotide sugar interconversions and cell wall biosynthesis: how to bring the inside to the outside. Curr Opin Plant Biol 7:277-84 (2004) doi:10.1016/j.pbi.2004.03.004
* Uehara T and Park JT. The N-acetyl-D-glucosamine kinase of Escherichia coli and its role in murein recycling. J Bacteriol 186:7273-9 (2004) doi:10.1128/JB.186.21.7273-7279.2004
* Breazeale SD et al. A formyltransferase required for polymyxin resistance in Escherichia coli and the modification of lipid A with 4-Amino-4-deoxy-L-arabinose. Identification and function oF UDP-4-deoxy-4-formamido-L-arabinose. J Biol Chem 280:14154-67 (2005) doi:10.1074/jbc.M414265200
* Williams GJ et al. Structure and function of both domains of ArnA, a dual function decarboxylase and a formyltransferase, involved in 4-amino-4-deoxy-L-arabinose biosynthesis. J Biol Chem 280:23000-8 (2005) doi:10.1074/jbc.M501534200
* Maliekal P et al. Identification of the sequence encoding N-acetylneuraminate-9-phosphate phosphatase. Glycobiology 16:165-72 (2006) doi:10.1093/glycob/cwj050
* Campbell CT and Yarema KJ. Large-scale approaches for glycobiology. Genome Biol 6:236 (2005) doi:10.1186/gb-2005-6-11-236
* Uehara T et al. MurQ Etherase is required by Escherichia coli in order to metabolize anhydro-N-acetylmuramic acid obtained either from the environment or from its own cell wall. J Bacteriol 188:1660-2 (2006) doi:10.1128/JB.188.4.1660-1662.2006
* Lanot A et al. The glucosyltransferase UGT72E2 is responsible for monolignol 4-O-glucoside production in Arabidopsis thaliana. Plant J 48:286-95 (2006) doi:10.1111/j.1365-313X.2006.02872.x
* Muller R et al. Genome-wide analysis of the Arabidopsis leaf transcriptome reveals interaction of phosphate and sugar metabolism. Plant Physiol 143:156-71 (2007) doi:10.1104/pp.106.090167
* Oka T et al. Functional analysis of Arabidopsis thaliana RHM2/MUM4, a multidomain protein involved in UDP-D-glucose to UDP-L-rhamnose conversion. J Biol Chem 282:5389-403 (2007) doi:10.1074/jbc.M610196200
* Greenberg DE et al. Genome sequence analysis of the emerging human pathogenic acetic acid bacterium Granulibacter bethesdensis. J Bacteriol 189:8727-36 (2007) doi:10.1128/JB.00793-07
* Kotake T et al. A bifunctional enzyme with L-fucokinase and GDP-L-fucose pyrophosphorylase activities salvages free L-fucose in Arabidopsis. J Biol Chem 283:8125-35 (2008) doi:10.1074/jbc.M710078200
* Vorholter FJ et al. The genome of Xanthomonas campestris pv. campestris B100 and its use for the reconstruction of metabolic pathways involved in xanthan biosynthesis. J Biotechnol 134:33-45 (2008) doi:10.1016/j.jbiotec.2007.12.013
* Albermann C and Piepersberg W. Expression and identification of the RfbE protein from Vibrio cholerae O1 and its use for the enzymatic synthesis of GDP-D-perosamine. Glycobiology 11:655-61 (2001) doi:10.1093/glycob/11.8.655
